# gene02109-v1.0-hybrid targets (part 3 of 5)

Organism: Fragaria vesca
Source: PlantRegMap
Method: promoter scan with the factor's binding motif, no further support

Genes with the motif in their promoter, continued:
gene13798-v1.0-hybrid, gene13800-v1.0-hybrid, gene13803-v1.0-hybrid, gene13805-v1.0-hybrid, gene13808-v1.0-hybrid, gene13811-v1.0-hybrid, gene13828-v1.0-hybrid, gene13831-v1.0-hybrid, gene13836-v1.0-hybrid, gene13837-v1.0-hybrid, gene13838-v1.0-hybrid, gene13849-v1.0-hybrid, gene13860-v1.0-hybrid, gene13864-v1.0-hybrid, gene13867-v1.0-hybrid, gene13879-v1.0-hybrid, gene13883-v1.0-hybrid, gene13885-v1.0-hybrid, gene13886-v1.0-hybrid, gene13887-v1.0-hybrid, gene13888-v1.0-hybrid, gene13911-v1.0-hybrid, gene13912-v1.0-hybrid, gene13920-v1.0-hybrid, gene13922-v1.0-hybrid,
gene13925-v1.0-hybrid, gene13937-v1.0-hybrid, gene13938-v1.0-hybrid, gene13940-v1.0-hybrid, gene13942-v1.0-hybrid, gene13950-v1.0-hybrid, gene13951-v1.0-hybrid, gene13963-v1.0-hybrid, gene13987-v1.0-hybrid, gene13996-v1.0-hybrid, gene13997-v1.0-hybrid, gene13998-v1.0-hybrid, gene14003-v1.0-hybrid, gene14005-v1.0-hybrid, gene14006-v1.0-hybrid, gene14020-v1.0-hybrid, gene14032-v1.0-hybrid, gene14035-v1.0-hybrid, gene14038-v1.0-hybrid, gene14059-v1.0-hybrid, gene14060-v1.0-hybrid, gene14067-v1.0-hybrid, gene14074-v1.0-hybrid, gene14109-v1.0-hybrid, gene14135-v1.0-hybrid,
gene14139-v1.0-hybrid, gene14146-v1.0-hybrid, gene14156-v1.0-hybrid, gene14157-v1.0-hybrid, gene14163-v1.0-hybrid, gene14164-v1.0-hybrid, gene14180-v1.0-hybrid, gene14193-v1.0-hybrid, gene14194-v1.0-hybrid, gene14198-v1.0-hybrid, gene14199-v1.0-hybrid, gene14204-v1.0-hybrid, gene14207-v1.0-hybrid, gene14212-v1.0-hybrid, gene14213-v1.0-hybrid, gene14225-v1.0-hybrid, gene14227-v1.0-hybrid, gene14247-v1.0-hybrid, gene14251-v1.0-hybrid, gene14253-v1.0-hybrid, gene14254-v1.0-hybrid, gene14257-v1.0-hybrid, gene14261-v1.0-hybrid, gene14276-v1.0-hybrid, gene14277-v1.0-hybrid,
gene14279-v1.0-hybrid, gene14284-v1.0-hybrid, gene14297-v1.0-hybrid, gene14298-v1.0-hybrid, gene14302-v1.0-hybrid, gene14303-v1.0-hybrid, gene14304-v1.0-hybrid, gene14324-v1.0-hybrid, gene14326-v1.0-hybrid, gene14327-v1.0-hybrid, gene14337-v1.0-hybrid, gene14338-v1.0-hybrid, gene14339-v1.0-hybrid, gene14340-v1.0-hybrid, gene14345-v1.0-hybrid, gene14347-v1.0-hybrid, gene14350-v1.0-hybrid, gene14354-v1.0-hybrid, gene14377-v1.0-hybrid, gene14378-v1.0-hybrid, gene14381-v1.0-hybrid, gene14385-v1.0-hybrid, gene14393-v1.0-hybrid, gene14398-v1.0-hybrid, gene14407-v1.0-hybrid,
gene14408-v1.0-hybrid, gene14416-v1.0-hybrid, gene14421-v1.0-hybrid, gene14423-v1.0-hybrid, gene14427-v1.0-hybrid, gene14428-v1.0-hybrid, gene14431-v1.0-hybrid, gene14442-v1.0-hybrid, gene14443-v1.0-hybrid, gene14452-v1.0-hybrid, gene14470-v1.0-hybrid, gene14478-v1.0-hybrid, gene14482-v1.0-hybrid, gene14483-v1.0-hybrid, gene14489-v1.0-hybrid, gene14490-v1.0-hybrid, gene14492-v1.0-hybrid, gene14511-v1.0-hybrid, gene14513-v1.0-hybrid, gene14514-v1.0-hybrid, gene14517-v1.0-hybrid, gene14532-v1.0-hybrid, gene14543-v1.0-hybrid, gene14548-v1.0-hybrid, gene14550-v1.0-hybrid,
gene14554-v1.0-hybrid, gene14555-v1.0-hybrid, gene14556-v1.0-hybrid, gene14567-v1.0-hybrid, gene14572-v1.0-hybrid, gene14575-v1.0-hybrid, gene14581-v1.0-hybrid, gene14590-v1.0-hybrid, gene14592-v1.0-hybrid, gene14604-v1.0-hybrid, gene14607-v1.0-hybrid, gene14608-v1.0-hybrid, gene14611-v1.0-hybrid, gene14615-v1.0-hybrid, gene14619-v1.0-hybrid, gene14631-v1.0-hybrid, gene14637-v1.0-hybrid, gene14638-v1.0-hybrid, gene14647-v1.0-hybrid, gene14664-v1.0-hybrid, gene14666-v1.0-hybrid, gene14668-v1.0-hybrid, gene14669-v1.0-hybrid, gene14673-v1.0-hybrid, gene14675-v1.0-hybrid,
gene14690-v1.0-hybrid, gene14695-v1.0-hybrid, gene14699-v1.0-hybrid, gene14707-v1.0-hybrid, gene14708-v1.0-hybrid, gene14722-v1.0-hybrid, gene14725-v1.0-hybrid, gene14735-v1.0-hybrid, gene14743-v1.0-hybrid, gene14756-v1.0-hybrid, gene14764-v1.0-hybrid, gene14776-v1.0-hybrid, gene14782-v1.0-hybrid, gene14788-v1.0-hybrid, gene14801-v1.0-hybrid, gene14813-v1.0-hybrid, gene14818-v1.0-hybrid, gene14823-v1.0-hybrid, gene14824-v1.0-hybrid, gene14826-v1.0-hybrid, gene14829-v1.0-hybrid, gene14831-v1.0-hybrid, gene14840-v1.0-hybrid, gene14853-v1.0-hybrid, gene14862-v1.0-hybrid,
gene14870-v1.0-hybrid, gene14881-v1.0-hybrid, gene14883-v1.0-hybrid, gene14888-v1.0-hybrid, gene14895-v1.0-hybrid, gene14896-v1.0-hybrid, gene14900-v1.0-hybrid, gene14913-v1.0-hybrid, gene14915-v1.0-hybrid, gene14920-v1.0-hybrid, gene14944-v1.0-hybrid, gene14950-v1.0-hybrid, gene14952-v1.0-hybrid, gene14963-v1.0-hybrid, gene14965-v1.0-hybrid, gene14989-v1.0-hybrid, gene14990-v1.0-hybrid, gene14991-v1.0-hybrid, gene14992-v1.0-hybrid, gene14996-v1.0-hybrid, gene15024-v1.0-hybrid, gene15025-v1.0-hybrid, gene15026-v1.0-hybrid, gene15034-v1.0-hybrid, gene15038-v1.0-hybrid,
gene15052-v1.0-hybrid, gene15055-v1.0-hybrid, gene15061-v1.0-hybrid, gene15063-v1.0-hybrid, gene15070-v1.0-hybrid, gene15072-v1.0-hybrid, gene15094-v1.0-hybrid, gene15117-v1.0-hybrid, gene15118-v1.0-hybrid, gene15120-v1.0-hybrid, gene15121-v1.0-hybrid, gene15137-v1.0-hybrid, gene15150-v1.0-hybrid, gene15154-v1.0-hybrid, gene15156-v1.0-hybrid, gene15157-v1.0-hybrid, gene15163-v1.0-hybrid, gene15188-v1.0-hybrid, gene15189-v1.0-hybrid, gene15197-v1.0-hybrid, gene15199-v1.0-hybrid, gene15205-v1.0-hybrid, gene15218-v1.0-hybrid, gene15219-v1.0-hybrid, gene15223-v1.0-hybrid,
gene15224-v1.0-hybrid, gene15225-v1.0-hybrid, gene15227-v1.0-hybrid, gene15228-v1.0-hybrid, gene15237-v1.0-hybrid, gene15248-v1.0-hybrid, gene15262-v1.0-hybrid, gene15263-v1.0-hybrid, gene15268-v1.0-hybrid, gene15271-v1.0-hybrid, gene15275-v1.0-hybrid, gene15293-v1.0-hybrid, gene15299-v1.0-hybrid, gene15301-v1.0-hybrid, gene15302-v1.0-hybrid, gene15321-v1.0-hybrid, gene15324-v1.0-hybrid, gene15325-v1.0-hybrid, gene15331-v1.0-hybrid, gene15339-v1.0-hybrid, gene15340-v1.0-hybrid, gene15345-v1.0-hybrid, gene15349-v1.0-hybrid, gene15354-v1.0-hybrid, gene15355-v1.0-hybrid,
gene15359-v1.0-hybrid, gene15366-v1.0-hybrid, gene15371-v1.0-hybrid, gene15390-v1.0-hybrid, gene15400-v1.0-hybrid, gene15402-v1.0-hybrid, gene15417-v1.0-hybrid, gene15418-v1.0-hybrid, gene15430-v1.0-hybrid, gene15437-v1.0-hybrid, gene15439-v1.0-hybrid, gene15446-v1.0-hybrid, gene15450-v1.0-hybrid, gene15451-v1.0-hybrid, gene15452-v1.0-hybrid, gene15456-v1.0-hybrid, gene15467-v1.0-hybrid, gene15469-v1.0-hybrid, gene15470-v1.0-hybrid, gene15476-v1.0-hybrid, gene15480-v1.0-hybrid, gene15489-v1.0-hybrid, gene15509-v1.0-hybrid, gene15514-v1.0-hybrid, gene15523-v1.0-hybrid,
gene15530-v1.0-hybrid, gene15539-v1.0-hybrid, gene15547-v1.0-hybrid, gene15549-v1.0-hybrid, gene15556-v1.0-hybrid, gene15559-v1.0-hybrid, gene15560-v1.0-hybrid, gene15561-v1.0-hybrid, gene15571-v1.0-hybrid, gene15572-v1.0-hybrid, gene15580-v1.0-hybrid, gene15591-v1.0-hybrid, gene15593-v1.0-hybrid, gene15596-v1.0-hybrid, gene15607-v1.0-hybrid, gene15614-v1.0-hybrid, gene15616-v1.0-hybrid, gene15617-v1.0-hybrid, gene15624-v1.0-hybrid, gene15630-v1.0-hybrid, gene15634-v1.0-hybrid, gene15638-v1.0-hybrid, gene15639-v1.0-hybrid, gene15644-v1.0-hybrid, gene15671-v1.0-hybrid,
gene15691-v1.0-hybrid, gene15694-v1.0-hybrid, gene15699-v1.0-hybrid, gene15701-v1.0-hybrid, gene15702-v1.0-hybrid, gene15703-v1.0-hybrid, gene15705-v1.0-hybrid, gene15706-v1.0-hybrid, gene15707-v1.0-hybrid, gene15709-v1.0-hybrid, gene15711-v1.0-hybrid, gene15718-v1.0-hybrid, gene15719-v1.0-hybrid, gene15723-v1.0-hybrid, gene15732-v1.0-hybrid, gene15738-v1.0-hybrid, gene15739-v1.0-hybrid, gene15745-v1.0-hybrid, gene15746-v1.0-hybrid, gene15756-v1.0-hybrid, gene15762-v1.0-hybrid, gene15774-v1.0-hybrid, gene15776-v1.0-hybrid, gene15782-v1.0-hybrid, gene15791-v1.0-hybrid,
gene15795-v1.0-hybrid, gene15796-v1.0-hybrid, gene15800-v1.0-hybrid, gene15803-v1.0-hybrid, gene15813-v1.0-hybrid, gene15814-v1.0-hybrid, gene15816-v1.0-hybrid, gene15823-v1.0-hybrid, gene15827-v1.0-hybrid, gene15828-v1.0-hybrid, gene15830-v1.0-hybrid, gene15836-v1.0-hybrid, gene15837-v1.0-hybrid, gene15838-v1.0-hybrid, gene15896-v1.0-hybrid, gene15900-v1.0-hybrid, gene15903-v1.0-hybrid, gene15905-v1.0-hybrid, gene15908-v1.0-hybrid, gene15909-v1.0-hybrid, gene15915-v1.0-hybrid, gene15921-v1.0-hybrid, gene15926-v1.0-hybrid, gene15931-v1.0-hybrid, gene15942-v1.0-hybrid,
gene15952-v1.0-hybrid, gene15959-v1.0-hybrid, gene15962-v1.0-hybrid, gene15970-v1.0-hybrid, gene15973-v1.0-hybrid, gene15986-v1.0-hybrid, gene15987-v1.0-hybrid, gene15990-v1.0-hybrid, gene15992-v1.0-hybrid, gene15993-v1.0-hybrid, gene16007-v1.0-hybrid, gene16009-v1.0-hybrid, gene16010-v1.0-hybrid, gene16013-v1.0-hybrid, gene16014-v1.0-hybrid, gene16018-v1.0-hybrid, gene16022-v1.0-hybrid, gene16023-v1.0-hybrid, gene16027-v1.0-hybrid, gene16031-v1.0-hybrid, gene16037-v1.0-hybrid, gene16038-v1.0-hybrid, gene16039-v1.0-hybrid, gene16047-v1.0-hybrid, gene16048-v1.0-hybrid,
gene16050-v1.0-hybrid, gene16053-v1.0-hybrid, gene16061-v1.0-hybrid, gene16065-v1.0-hybrid, gene16066-v1.0-hybrid, gene16076-v1.0-hybrid, gene16080-v1.0-hybrid, gene16084-v1.0-hybrid, gene16094-v1.0-hybrid, gene16103-v1.0-hybrid, gene16116-v1.0-hybrid, gene16120-v1.0-hybrid, gene16131-v1.0-hybrid, gene16132-v1.0-hybrid, gene16134-v1.0-hybrid, gene16141-v1.0-hybrid, gene16152-v1.0-hybrid, gene16159-v1.0-hybrid, gene16167-v1.0-hybrid, gene16177-v1.0-hybrid, gene16183-v1.0-hybrid, gene16186-v1.0-hybrid, gene16188-v1.0-hybrid, gene16195-v1.0-hybrid, gene16202-v1.0-hybrid,
gene16208-v1.0-hybrid, gene16231-v1.0-hybrid, gene16241-v1.0-hybrid, gene16244-v1.0-hybrid, gene16246-v1.0-hybrid, gene16248-v1.0-hybrid, gene16250-v1.0-hybrid, gene16261-v1.0-hybrid, gene16269-v1.0-hybrid, gene16275-v1.0-hybrid, gene16277-v1.0-hybrid, gene16280-v1.0-hybrid, gene16288-v1.0-hybrid, gene16299-v1.0-hybrid, gene16301-v1.0-hybrid, gene16305-v1.0-hybrid, gene16310-v1.0-hybrid, gene16317-v1.0-hybrid, gene16329-v1.0-hybrid, gene16331-v1.0-hybrid, gene16342-v1.0-hybrid, gene16344-v1.0-hybrid, gene16355-v1.0-hybrid, gene16357-v1.0-hybrid, gene16375-v1.0-hybrid,
gene16379-v1.0-hybrid, gene16390-v1.0-hybrid, gene16393-v1.0-hybrid, gene16400-v1.0-hybrid, gene16403-v1.0-hybrid, gene16408-v1.0-hybrid, gene16411-v1.0-hybrid, gene16413-v1.0-hybrid, gene16431-v1.0-hybrid, gene16432-v1.0-hybrid, gene16435-v1.0-hybrid, gene16440-v1.0-hybrid, gene16455-v1.0-hybrid, gene16458-v1.0-hybrid, gene16460-v1.0-hybrid, gene16461-v1.0-hybrid, gene16469-v1.0-hybrid, gene16477-v1.0-hybrid, gene16478-v1.0-hybrid, gene16492-v1.0-hybrid, gene16498-v1.0-hybrid, gene16501-v1.0-hybrid, gene16502-v1.0-hybrid, gene16507-v1.0-hybrid, gene16508-v1.0-hybrid,
gene16511-v1.0-hybrid, gene16515-v1.0-hybrid, gene16520-v1.0-hybrid, gene16528-v1.0-hybrid, gene16531-v1.0-hybrid, gene16545-v1.0-hybrid, gene16546-v1.0-hybrid, gene16549-v1.0-hybrid, gene16561-v1.0-hybrid, gene16568-v1.0-hybrid, gene16570-v1.0-hybrid, gene16571-v1.0-hybrid, gene16576-v1.0-hybrid, gene16582-v1.0-hybrid, gene16583-v1.0-hybrid, gene16593-v1.0-hybrid, gene16595-v1.0-hybrid, gene16596-v1.0-hybrid, gene16608-v1.0-hybrid, gene16613-v1.0-hybrid, gene16624-v1.0-hybrid, gene16625-v1.0-hybrid, gene16628-v1.0-hybrid, gene16629-v1.0-hybrid, gene16634-v1.0-hybrid,
gene16649-v1.0-hybrid, gene16657-v1.0-hybrid, gene16660-v1.0-hybrid, gene16661-v1.0-hybrid, gene16678-v1.0-hybrid, gene16680-v1.0-hybrid, gene16681-v1.0-hybrid, gene16684-v1.0-hybrid, gene16685-v1.0-hybrid, gene16689-v1.0-hybrid, gene16717-v1.0-hybrid, gene16721-v1.0-hybrid, gene16727-v1.0-hybrid, gene16758-v1.0-hybrid, gene16759-v1.0-hybrid, gene16761-v1.0-hybrid, gene16762-v1.0-hybrid, gene16766-v1.0-hybrid, gene16787-v1.0-hybrid, gene16794-v1.0-hybrid, gene16805-v1.0-hybrid, gene16808-v1.0-hybrid, gene16813-v1.0-hybrid, gene16814-v1.0-hybrid, gene16820-v1.0-hybrid,
gene16823-v1.0-hybrid, gene16846-v1.0-hybrid, gene16848-v1.0-hybrid, gene16849-v1.0-hybrid, gene16853-v1.0-hybrid, gene16857-v1.0-hybrid, gene16871-v1.0-hybrid, gene16881-v1.0-hybrid, gene16883-v1.0-hybrid, gene16886-v1.0-hybrid, gene16891-v1.0-hybrid, gene16893-v1.0-hybrid, gene16895-v1.0-hybrid, gene16904-v1.0-hybrid, gene16914-v1.0-hybrid, gene16918-v1.0-hybrid, gene16919-v1.0-hybrid, gene16937-v1.0-hybrid, gene16947-v1.0-hybrid, gene16957-v1.0-hybrid, gene16972-v1.0-hybrid, gene16979-v1.0-hybrid, gene16989-v1.0-hybrid, gene16996-v1.0-hybrid, gene17015-v1.0-hybrid,
gene17027-v1.0-hybrid, gene17038-v1.0-hybrid, gene17039-v1.0-hybrid, gene17041-v1.0-hybrid, gene17042-v1.0-hybrid, gene17055-v1.0-hybrid, gene17057-v1.0-hybrid, gene17058-v1.0-hybrid, gene17060-v1.0-hybrid, gene17064-v1.0-hybrid, gene17066-v1.0-hybrid, gene17076-v1.0-hybrid, gene17078-v1.0-hybrid, gene17081-v1.0-hybrid, gene17089-v1.0-hybrid, gene17102-v1.0-hybrid, gene17114-v1.0-hybrid, gene17115-v1.0-hybrid, gene17122-v1.0-hybrid, gene17123-v1.0-hybrid, gene17143-v1.0-hybrid, gene17144-v1.0-hybrid, gene17162-v1.0-hybrid, gene17166-v1.0-hybrid, gene17167-v1.0-hybrid,
gene17168-v1.0-hybrid, gene17169-v1.0-hybrid, gene17178-v1.0-hybrid, gene17181-v1.0-hybrid, gene17182-v1.0-hybrid, gene17186-v1.0-hybrid, gene17189-v1.0-hybrid, gene17192-v1.0-hybrid, gene17193-v1.0-hybrid, gene17196-v1.0-hybrid, gene17205-v1.0-hybrid, gene17207-v1.0-hybrid, gene17210-v1.0-hybrid, gene17212-v1.0-hybrid, gene17231-v1.0-hybrid, gene17247-v1.0-hybrid, gene17259-v1.0-hybrid, gene17271-v1.0-hybrid, gene17280-v1.0-hybrid, gene17284-v1.0-hybrid, gene17285-v1.0-hybrid, gene17286-v1.0-hybrid, gene17292-v1.0-hybrid, gene17306-v1.0-hybrid, gene17313-v1.0-hybrid,
gene17315-v1.0-hybrid, gene17321-v1.0-hybrid, gene17336-v1.0-hybrid, gene17342-v1.0-hybrid, gene17343-v1.0-hybrid, gene17345-v1.0-hybrid, gene17346-v1.0-hybrid, gene17351-v1.0-hybrid, gene17352-v1.0-hybrid, gene17354-v1.0-hybrid, gene17355-v1.0-hybrid, gene17361-v1.0-hybrid, gene17371-v1.0-hybrid, gene17377-v1.0-hybrid, gene17383-v1.0-hybrid, gene17387-v1.0-hybrid, gene17412-v1.0-hybrid, gene17420-v1.0-hybrid, gene17424-v1.0-hybrid, gene17427-v1.0-hybrid, gene17433-v1.0-hybrid, gene17434-v1.0-hybrid, gene17436-v1.0-hybrid, gene17464-v1.0-hybrid, gene17466-v1.0-hybrid,
gene17467-v1.0-hybrid, gene17472-v1.0-hybrid, gene17474-v1.0-hybrid, gene17480-v1.0-hybrid, gene17498-v1.0-hybrid, gene17499-v1.0-hybrid, gene17521-v1.0-hybrid, gene17531-v1.0-hybrid, gene17532-v1.0-hybrid, gene17542-v1.0-hybrid, gene17545-v1.0-hybrid, gene17547-v1.0-hybrid, gene17549-v1.0-hybrid, gene17555-v1.0-hybrid, gene17562-v1.0-hybrid, gene17566-v1.0-hybrid, gene17574-v1.0-hybrid, gene17577-v1.0-hybrid, gene17582-v1.0-hybrid, gene17586-v1.0-hybrid, gene17587-v1.0-hybrid, gene17590-v1.0-hybrid, gene17603-v1.0-hybrid, gene17604-v1.0-hybrid, gene17605-v1.0-hybrid,
gene17607-v1.0-hybrid, gene17610-v1.0-hybrid, gene17611-v1.0-hybrid, gene17627-v1.0-hybrid, gene17636-v1.0-hybrid, gene17646-v1.0-hybrid, gene17649-v1.0-hybrid, gene17650-v1.0-hybrid, gene17651-v1.0-hybrid, gene17652-v1.0-hybrid, gene17656-v1.0-hybrid, gene17678-v1.0-hybrid, gene17680-v1.0-hybrid, gene17685-v1.0-hybrid, gene17693-v1.0-hybrid, gene17706-v1.0-hybrid, gene17707-v1.0-hybrid, gene17711-v1.0-hybrid, gene17722-v1.0-hybrid, gene17723-v1.0-hybrid, gene17728-v1.0-hybrid, gene17734-v1.0-hybrid, gene17735-v1.0-hybrid, gene17738-v1.0-hybrid, gene17739-v1.0-hybrid,
gene17743-v1.0-hybrid, gene17751-v1.0-hybrid, gene17756-v1.0-hybrid, gene17772-v1.0-hybrid, gene17773-v1.0-hybrid, gene17794-v1.0-hybrid, gene17795-v1.0-hybrid, gene17808-v1.0-hybrid, gene17816-v1.0-hybrid, gene17819-v1.0-hybrid, gene17826-v1.0-hybrid, gene17827-v1.0-hybrid, gene17831-v1.0-hybrid, gene17838-v1.0-hybrid, gene17841-v1.0-hybrid, gene17856-v1.0-hybrid, gene17858-v1.0-hybrid, gene17867-v1.0-hybrid, gene17871-v1.0-hybrid, gene17873-v1.0-hybrid, gene17875-v1.0-hybrid, gene17889-v1.0-hybrid, gene17892-v1.0-hybrid, gene17893-v1.0-hybrid, gene17894-v1.0-hybrid,
gene17896-v1.0-hybrid, gene17900-v1.0-hybrid, gene17913-v1.0-hybrid, gene17918-v1.0-hybrid, gene17919-v1.0-hybrid, gene17924-v1.0-hybrid, gene17939-v1.0-hybrid, gene17941-v1.0-hybrid, gene17948-v1.0-hybrid, gene17949-v1.0-hybrid, gene17953-v1.0-hybrid, gene17955-v1.0-hybrid, gene17963-v1.0-hybrid, gene17966-v1.0-hybrid, gene17981-v1.0-hybrid, gene17991-v1.0-hybrid, gene17997-v1.0-hybrid, gene18000-v1.0-hybrid, gene18021-v1.0-hybrid, gene18023-v1.0-hybrid, gene18035-v1.0-hybrid, gene18036-v1.0-hybrid, gene18044-v1.0-hybrid, gene18048-v1.0-hybrid, gene18057-v1.0-hybrid,
gene18059-v1.0-hybrid, gene18062-v1.0-hybrid, gene18064-v1.0-hybrid, gene18071-v1.0-hybrid, gene18075-v1.0-hybrid, gene18081-v1.0-hybrid, gene18084-v1.0-hybrid, gene18088-v1.0-hybrid, gene18090-v1.0-hybrid, gene18122-v1.0-hybrid, gene18123-v1.0-hybrid, gene18138-v1.0-hybrid, gene18151-v1.0-hybrid, gene18154-v1.0-hybrid, gene18155-v1.0-hybrid, gene18160-v1.0-hybrid, gene18171-v1.0-hybrid, gene18175-v1.0-hybrid, gene18176-v1.0-hybrid, gene18177-v1.0-hybrid, gene18182-v1.0-hybrid, gene18185-v1.0-hybrid, gene18189-v1.0-hybrid, gene18195-v1.0-hybrid, gene18202-v1.0-hybrid,
gene18220-v1.0-hybrid, gene18226-v1.0-hybrid, gene18239-v1.0-hybrid, gene18246-v1.0-hybrid, gene18252-v1.0-hybrid, gene18264-v1.0-hybrid, gene18265-v1.0-hybrid, gene18267-v1.0-hybrid, gene18280-v1.0-hybrid, gene18283-v1.0-hybrid, gene18286-v1.0-hybrid, gene18290-v1.0-hybrid, gene18302-v1.0-hybrid, gene18306-v1.0-hybrid, gene18308-v1.0-hybrid, gene18310-v1.0-hybrid, gene18312-v1.0-hybrid, gene18316-v1.0-hybrid, gene18324-v1.0-hybrid, gene18330-v1.0-hybrid, gene18332-v1.0-hybrid, gene18335-v1.0-hybrid, gene18340-v1.0-hybrid, gene18360-v1.0-hybrid, gene18365-v1.0-hybrid,
gene18380-v1.0-hybrid, gene18381-v1.0-hybrid, gene18384-v1.0-hybrid, gene18385-v1.0-hybrid, gene18395-v1.0-hybrid, gene18409-v1.0-hybrid, gene18414-v1.0-hybrid, gene18415-v1.0-hybrid, gene18450-v1.0-hybrid, gene18459-v1.0-hybrid, gene18465-v1.0-hybrid, gene18467-v1.0-hybrid, gene18468-v1.0-hybrid, gene18479-v1.0-hybrid, gene18494-v1.0-hybrid, gene18518-v1.0-hybrid, gene18520-v1.0-hybrid, gene18533-v1.0-hybrid, gene18534-v1.0-hybrid, gene18557-v1.0-hybrid, gene18568-v1.0-hybrid, gene18571-v1.0-hybrid, gene18587-v1.0-hybrid, gene18588-v1.0-hybrid, gene18593-v1.0-hybrid,
gene18594-v1.0-hybrid, gene18613-v1.0-hybrid, gene18614-v1.0-hybrid, gene18615-v1.0-hybrid, gene18616-v1.0-hybrid, gene18617-v1.0-hybrid, gene18655-v1.0-hybrid, gene18659-v1.0-hybrid, gene18663-v1.0-hybrid, gene18665-v1.0-hybrid, gene18671-v1.0-hybrid, gene18680-v1.0-hybrid, gene18698-v1.0-hybrid, gene18702-v1.0-hybrid, gene18710-v1.0-hybrid, gene18717-v1.0-hybrid, gene18718-v1.0-hybrid, gene18722-v1.0-hybrid, gene18725-v1.0-hybrid, gene18738-v1.0-hybrid, gene18742-v1.0-hybrid, gene18751-v1.0-hybrid, gene18758-v1.0-hybrid, gene18765-v1.0-hybrid, gene18766-v1.0-hybrid,
gene18767-v1.0-hybrid, gene18774-v1.0-hybrid, gene18781-v1.0-hybrid, gene18782-v1.0-hybrid, gene18787-v1.0-hybrid, gene18789-v1.0-hybrid, gene18790-v1.0-hybrid, gene18797-v1.0-hybrid, gene18798-v1.0-hybrid, gene18800-v1.0-hybrid, gene18807-v1.0-hybrid, gene18818-v1.0-hybrid, gene18824-v1.0-hybrid, gene18825-v1.0-hybrid, gene18833-v1.0-hybrid, gene18837-v1.0-hybrid, gene18841-v1.0-hybrid, gene18854-v1.0-hybrid, gene18858-v1.0-hybrid, gene18863-v1.0-hybrid, gene18865-v1.0-hybrid, gene18868-v1.0-hybrid, gene18871-v1.0-hybrid, gene18873-v1.0-hybrid, gene18882-v1.0-hybrid,
gene18884-v1.0-hybrid, gene18894-v1.0-hybrid, gene18906-v1.0-hybrid, gene18912-v1.0-hybrid, gene18924-v1.0-hybrid, gene18935-v1.0-hybrid, gene18942-v1.0-hybrid, gene18952-v1.0-hybrid, gene18971-v1.0-hybrid, gene18977-v1.0-hybrid, gene18994-v1.0-hybrid, gene19014-v1.0-hybrid, gene19032-v1.0-hybrid, gene19046-v1.0-hybrid, gene19047-v1.0-hybrid, gene19053-v1.0-hybrid, gene19058-v1.0-hybrid, gene19066-v1.0-hybrid, gene19070-v1.0-hybrid, gene19071-v1.0-hybrid, gene19080-v1.0-hybrid, gene19109-v1.0-hybrid, gene19111-v1.0-hybrid, gene19125-v1.0-hybrid, gene19126-v1.0-hybrid,
gene19129-v1.0-hybrid, gene19138-v1.0-hybrid, gene19139-v1.0-hybrid, gene19140-v1.0-hybrid, gene19146-v1.0-hybrid, gene19147-v1.0-hybrid, gene19148-v1.0-hybrid, gene19154-v1.0-hybrid, gene19155-v1.0-hybrid, gene19167-v1.0-hybrid, gene19176-v1.0-hybrid, gene19214-v1.0-hybrid, gene19218-v1.0-hybrid, gene19219-v1.0-hybrid, gene19255-v1.0-hybrid, gene19269-v1.0-hybrid, gene19289-v1.0-hybrid, gene19290-v1.0-hybrid, gene19291-v1.0-hybrid, gene19294-v1.0-hybrid, gene19311-v1.0-hybrid, gene19315-v1.0-hybrid, gene19316-v1.0-hybrid, gene19336-v1.0-hybrid, gene19339-v1.0-hybrid,
gene19349-v1.0-hybrid, gene19366-v1.0-hybrid, gene19384-v1.0-hybrid, gene19390-v1.0-hybrid, gene19391-v1.0-hybrid, gene19399-v1.0-hybrid, gene19401-v1.0-hybrid, gene19415-v1.0-hybrid, gene19430-v1.0-hybrid, gene19431-v1.0-hybrid, gene19442-v1.0-hybrid, gene19444-v1.0-hybrid, gene19447-v1.0-hybrid, gene19452-v1.0-hybrid, gene19477-v1.0-hybrid, gene19485-v1.0-hybrid, gene19489-v1.0-hybrid, gene19493-v1.0-hybrid, gene19496-v1.0-hybrid, gene19505-v1.0-hybrid, gene19510-v1.0-hybrid, gene19515-v1.0-hybrid, gene19523-v1.0-hybrid, gene19527-v1.0-hybrid, gene19532-v1.0-hybrid,
gene19536-v1.0-hybrid, gene19537-v1.0-hybrid, gene19544-v1.0-hybrid, gene19545-v1.0-hybrid, gene19571-v1.0-hybrid, gene19572-v1.0-hybrid, gene19573-v1.0-hybrid, gene19574-v1.0-hybrid, gene19575-v1.0-hybrid, gene19579-v1.0-hybrid, gene19583-v1.0-hybrid, gene19584-v1.0-hybrid, gene19585-v1.0-hybrid, gene19589-v1.0-hybrid, gene19597-v1.0-hybrid, gene19607-v1.0-hybrid, gene19610-v1.0-hybrid, gene19615-v1.0-hybrid, gene19620-v1.0-hybrid, gene19627-v1.0-hybrid, gene19630-v1.0-hybrid, gene19637-v1.0-hybrid, gene19644-v1.0-hybrid, gene19645-v1.0-hybrid, gene19646-v1.0-hybrid,
gene19655-v1.0-hybrid, gene19670-v1.0-hybrid, gene19673-v1.0-hybrid, gene19680-v1.0-hybrid, gene19685-v1.0-hybrid, gene19686-v1.0-hybrid, gene19693-v1.0-hybrid, gene19700-v1.0-hybrid, gene19705-v1.0-hybrid, gene19729-v1.0-hybrid, gene19730-v1.0-hybrid, gene19731-v1.0-hybrid, gene19736-v1.0-hybrid, gene19739-v1.0-hybrid, gene19769-v1.0-hybrid, gene19779-v1.0-hybrid, gene19782-v1.0-hybrid, gene19791-v1.0-hybrid, gene19798-v1.0-hybrid, gene19812-v1.0-hybrid, gene19819-v1.0-hybrid, gene19826-v1.0-hybrid, gene19827-v1.0-hybrid, gene19842-v1.0-hybrid, gene19844-v1.0-hybrid,
gene19849-v1.0-hybrid, gene19853-v1.0-hybrid, gene19855-v1.0-hybrid, gene19856-v1.0-hybrid, gene19858-v1.0-hybrid, gene19868-v1.0-hybrid, gene19887-v1.0-hybrid, gene19891-v1.0-hybrid, gene19896-v1.0-hybrid, gene19903-v1.0-hybrid, gene19905-v1.0-hybrid, gene19916-v1.0-hybrid, gene19918-v1.0-hybrid, gene19923-v1.0-hybrid, gene19924-v1.0-hybrid, gene19926-v1.0-hybrid, gene19928-v1.0-hybrid, gene19931-v1.0-hybrid, gene19934-v1.0-hybrid, gene19938-v1.0-hybrid, gene19947-v1.0-hybrid, gene19968-v1.0-hybrid, gene19972-v1.0-hybrid, gene19973-v1.0-hybrid, gene19974-v1.0-hybrid,
gene19977-v1.0-hybrid, gene19979-v1.0-hybrid, gene19987-v1.0-hybrid, gene19988-v1.0-hybrid, gene19989-v1.0-hybrid, gene19992-v1.0-hybrid, gene19994-v1.0-hybrid, gene20005-v1.0-hybrid, gene20007-v1.0-hybrid, gene20012-v1.0-hybrid, gene20013-v1.0-hybrid, gene20015-v1.0-hybrid, gene20030-v1.0-hybrid, gene20042-v1.0-hybrid, gene20046-v1.0-hybrid, gene20051-v1.0-hybrid, gene20064-v1.0-hybrid, gene20069-v1.0-hybrid, gene20074-v1.0-hybrid, gene20075-v1.0-hybrid, gene20078-v1.0-hybrid, gene20079-v1.0-hybrid, gene20089-v1.0-hybrid, gene20091-v1.0-hybrid, gene20098-v1.0-hybrid,
gene20108-v1.0-hybrid, gene20116-v1.0-hybrid, gene20117-v1.0-hybrid, gene20119-v1.0-hybrid, gene20126-v1.0-hybrid, gene20127-v1.0-hybrid, gene20131-v1.0-hybrid, gene20132-v1.0-hybrid, gene20133-v1.0-hybrid, gene20167-v1.0-hybrid, gene20169-v1.0-hybrid, gene20171-v1.0-hybrid, gene20172-v1.0-hybrid, gene20176-v1.0-hybrid, gene20180-v1.0-hybrid, gene20186-v1.0-hybrid, gene20192-v1.0-hybrid, gene20204-v1.0-hybrid, gene20205-v1.0-hybrid, gene20216-v1.0-hybrid, gene20223-v1.0-hybrid, gene20232-v1.0-hybrid, gene20234-v1.0-hybrid, gene20237-v1.0-hybrid, gene20238-v1.0-hybrid,
gene20240-v1.0-hybrid, gene20242-v1.0-hybrid, gene20247-v1.0-hybrid, gene20248-v1.0-hybrid, gene20249-v1.0-hybrid, gene20252-v1.0-hybrid, gene20267-v1.0-hybrid, gene20272-v1.0-hybrid, gene20289-v1.0-hybrid, gene20295-v1.0-hybrid, gene20301-v1.0-hybrid, gene20304-v1.0-hybrid, gene20310-v1.0-hybrid, gene20311-v1.0-hybrid, gene20317-v1.0-hybrid, gene20322-v1.0-hybrid, gene20332-v1.0-hybrid, gene20333-v1.0-hybrid, gene20335-v1.0-hybrid, gene20350-v1.0-hybrid, gene20355-v1.0-hybrid, gene20356-v1.0-hybrid, gene20357-v1.0-hybrid, gene20363-v1.0-hybrid, gene20371-v1.0-hybrid,
gene20380-v1.0-hybrid, gene20383-v1.0-hybrid, gene20399-v1.0-hybrid, gene20400-v1.0-hybrid, gene20403-v1.0-hybrid, gene20404-v1.0-hybrid, gene20416-v1.0-hybrid, gene20421-v1.0-hybrid, gene20427-v1.0-hybrid, gene20429-v1.0-hybrid, gene20431-v1.0-hybrid, gene20435-v1.0-hybrid, gene20456-v1.0-hybrid, gene20467-v1.0-hybrid, gene20487-v1.0-hybrid, gene20491-v1.0-hybrid, gene20497-v1.0-hybrid, gene20504-v1.0-hybrid, gene20505-v1.0-hybrid, gene20508-v1.0-hybrid, gene20509-v1.0-hybrid, gene20516-v1.0-hybrid, gene20517-v1.0-hybrid, gene20521-v1.0-hybrid, gene20524-v1.0-hybrid,
gene20525-v1.0-hybrid, gene20532-v1.0-hybrid, gene20537-v1.0-hybrid, gene20538-v1.0-hybrid, gene20557-v1.0-hybrid, gene20558-v1.0-hybrid, gene20560-v1.0-hybrid, gene20562-v1.0-hybrid, gene20592-v1.0-hybrid, gene20593-v1.0-hybrid, gene20599-v1.0-hybrid, gene20601-v1.0-hybrid, gene20609-v1.0-hybrid, gene20610-v1.0-hybrid, gene20615-v1.0-hybrid, gene20619-v1.0-hybrid, gene20621-v1.0-hybrid, gene20623-v1.0-hybrid, gene20629-v1.0-hybrid, gene20630-v1.0-hybrid, gene20644-v1.0-hybrid, gene20646-v1.0-hybrid, gene20650-v1.0-hybrid, gene20655-v1.0-hybrid, gene20659-v1.0-hybrid,
gene20660-v1.0-hybrid, gene20677-v1.0-hybrid, gene20683-v1.0-hybrid, gene20684-v1.0-hybrid, gene20691-v1.0-hybrid, gene20692-v1.0-hybrid, gene20696-v1.0-hybrid, gene20704-v1.0-hybrid, gene20705-v1.0-hybrid, gene20709-v1.0-hybrid, gene20712-v1.0-hybrid, gene20714-v1.0-hybrid, gene20716-v1.0-hybrid, gene20722-v1.0-hybrid, gene20729-v1.0-hybrid, gene20737-v1.0-hybrid, gene20738-v1.0-hybrid, gene20739-v1.0-hybrid, gene20759-v1.0-hybrid, gene20780-v1.0-hybrid, gene20783-v1.0-hybrid, gene20787-v1.0-hybrid, gene20789-v1.0-hybrid, gene20790-v1.0-hybrid, gene20791-v1.0-hybrid
